RNA biosynthesis > RNA polymerase II-dependent transcription > miRNA biogenesis > HEN1 miRNA methyltransferase
Arabidopsis thaliana, MapMan bin assignment (Mercator4 X4, Ensembl Plants 39)

Identifier: 15.3.9.4
Parent bin: RNA biosynthesis > RNA polymerase II-dependent transcription > miRNA biogenesis

Genes assigned to this bin (2):
- HEN1 (double-stranded RNA binding protein-related / DsRBD protein-like protein)
- AT4G20920 (double-stranded RNA-binding domain (DsRBD)-containing protein)
